# Chemical carcinogenesis - receptor activation - Leopardus geoffroyi (Geoffroy's cat)
KEGG pathway lgf05207
Organism: Leopardus geoffroyi (Geoffroy's cat) (Eukaryotes > Animals > Mammals > Carnivora)
Genes are placed on KEGG's reference pathway by orthology. The organism may not use every step.
Class: Human Diseases > Cancer: overview

Carcinogenesis is a multistage process that consists of initiation, promotion, and progression stages. Chemicals or environmental factors may act at any of these stages to induce and/or enhance the carcinogenic process. Based on their mode-of-action, carcinogens can be classified as genotoxic or non-genotoxic. Genotoxic agent begins their action at the deoxyribonucleic acid (DNA) level, causing DNA damage through several mechanisms. Non-genotoxic carcinogens are chemicals that cause the development of tumors through multiple non-genotoxic events and epigenetic alterations without direct interaction with DNA. One non-genotoxic mechanism involves receptor activation. Biological mechanisms involving receptor activation fall into two broad categories: (i) those that involve cell surface receptors and some intracellular receptors that activate signal transduction pathways, resulting in biological responses, including gene transcription, and (ii) those that involve intracellular receptors that translocate into the nucleus and act as transcription factors regulating gene expression. Both classes of receptors can be involved in mechanisms of carcinogenesis.

Interactions and regulation (reference wiring, genes placed by orthology)
* Key: -> activation, -| inhibition, => induced expression, =| repressed expression, --- binding, -+- dissociation, ..> indirect effect, -/- lost interaction, ... state change.
* Nicotine -> CHRNA7; CHRNA4/CHRNB2; CHRNA3/CHRNB4; CHRNA3/CHRNB2
* CHRNA4/CHRNB2 -> JAK2
* JAK2 -> STAT3
* STAT3 => IKBKE; CCND1
* CHRNA7 -> ARRB1/ARRB2; JAK2
* ARRB1/ARRB2 -> SRC
* SRC -> RAF1
* RAF1 -> RB1
* RB1 -/- E2F1
* E2F1 => XIAP; CDC6; CDC25A
* 4-(N-Nitrosomethylamino)-1-(3-pyridyl)-1-butanone -> CHRNA7; CHRNA4/CHRNB2; CHRNA3/CHRNB4; CHRNA3/CHRNB2
* N'-Nitrosonornicotine -> CHRNA7; CHRNA4/CHRNB2; CHRNA3/CHRNB4; CHRNA3/CHRNB2
* Calcium cation -> PIK3CD group (PIK3CD, PIK3CA, PIK3CB, PIK3R1, PIK3R2, 123597809 [PIK3R1_2_3]); HRAS/KRAS/NRAS
* PIK3CD group -> Phosphatidylinositol-3,4,5-trisphosphate
* Phosphatidylinositol-3,4,5-trisphosphate -> AKT2/AKT1/AKT3
* AKT2/AKT1/AKT3 -> MTOR; NFKB1/RELA
* HRAS/KRAS/NRAS -> RAF1
* RAF1 -> MAP2K1/MAP2K2 (phosphorylation)
* MAP2K1/MAP2K2 -> MAPK1/MAPK3 (phosphorylation)
* MAPK1/MAPK3 -> FOS; JUN; MYC; BCL2
* Serotonin -> PRKCA/PRKCB/PRKCG (indirect effect)
* PRKCA/PRKCB/PRKCG -> RAF1
* Bombesin -> PRKCA/PRKCB/PRKCG (indirect effect)
* L-Adrenaline -> ADRB1/ADRB2/ADRB3
* ADRB1/ADRB2/ADRB3 -> GNAI3/GNAI2/GNAI1
* GNAI3/GNAI2/GNAI1 -> PIK3CD group
* AKT2/AKT1/AKT3 -| BAD (phosphorylation)
* L-Noradrenaline -> ADRB1/ADRB2/ADRB3
* ADCY1 group (ADCY1, ADCY2, ADCY3, ADCY4, ADCY5, ADCY6, ADCY7, ADCY8, ADCY9) -> 3',5'-Cyclic AMP
* 3',5'-Cyclic AMP -> PRKACB/PRKACA
* PRKACB/PRKACA -> CREB1 group (CREB1, ATF2, ATF4, CREB3L4, CREB3, CREB3L1, CREB3L3, CREB3L2, CREB5, ATF6B) (phosphorylation)
* Nicotine -> ADRB1/ADRB2/ADRB3; CHRNA9
* CHRNA9 -> PIK3CD group
* PIK3CD group -> RPS6KA6 group (RPS6KA6, RPS6KA3, RPS6KA1, RPS6KA2)
* AKT2/AKT1/AKT3 -> ESR1/ESR2 (phosphorylation)
* RPS6KA6 group -> ESR1/ESR2
* 4-(N-Nitrosomethylamino)-1-(3-pyridyl)-1-butanone -> ADRB1/ADRB2/ADRB3; CHRNA9
* Bisphenol A -> ESR1/ESR2
* ESR1/ESR2 -> SRC
* SRC -> HRAS/KRAS/NRAS
* MAPK1/MAPK3 -> ESR1/ESR2 (phosphorylation)
* Estradiol-17beta -> ESR1/ESR2
* Bisphenol A -> EGFR
* EGFR -> GRB2
* GRB2 -> SOS1/SOS2
* SOS1/SOS2 -> HRAS/KRAS/NRAS
* the complex of VDR/FOS/JUN + ESR1/ESR2 => CHRNA9; CCND3
* Arsenite/Sodium arsenite -> EGFR
* EGFR -> PIK3CD group
* AKT2/AKT1/AKT3 -> MTOR (indirect effect)
* MTOR -| EIF4EBP1 (phosphorylation)
* MTOR -> RPS6KB2/RPS6KB1 (phosphorylation)
* Progesterone -> PAQR7/PAQR8/PAQR5; PGR; AR
* PAQR7/PAQR8/PAQR5 -> PIK3CD group
* Medroxyprogesterone acetate -> PAQR7/PAQR8/PAQR5; the complex of PGR + SRC; PGR; AR
* the complex of PGR + SRC -> PIK3CD group; GRB2
* PGR => CCND1; TNFSF11; STAT5B/123603732 [STAT5A]; BCL6; KLF5; KLF4; WNT1; NOTCH2; JAG1
* ESR1/ESR2 => EGF; FGF10 group (FGF10, FGF8, FGF20, FGF7, FGF9, FGF17, FGF6, FGF16, FGF5, FGF4, FGF3, FGF22, FGF18); DLL3/DLL4/DLL1
* 2,3,7,8-Tetrachlorodibenzodioxin -> AHR/123610433 [AHR]
* Benzo[a]pyrene -> AHR/123610433 [AHR]
* Hexachlorobenzene -> AHR/123610433 [AHR]
* 3,3',4,4',5-Pentachlorobiphenyl -> AHR/123610433 [AHR]
* DDT -> 123586272 [NR1I3]
* the complex of AHR/123610433 [AHR] + ARNT => 123582712 [CYP1A1]; 123581226 [CYP1B1]; EPHX1 group (EPHX1, EPHX2, EPHX3, EPHX4)
* Bis(2-ethylhexyl)phthalate -> PPARA
* Di(2-ethylhexyl) adipate -> PPARA
* Nafenopin -> PPARA
* Clofibrate -> PPARA
* Phenobarbital -> 123586272 [NR1I3]
* Gemfibrozil -> PPARA
* Trichloroacetate -> PPARA
* the complex of 123586272 [NR1I3] + RXRA/RXRB/RXRG => 123582712 [CYP1A1]/123582710 [CYP1A2]
* PPARA --- RXRA/RXRB/RXRG

Genes
* PIK3CD (123599786): phosphatidylinositol-4,5-bisphosphate 3-kinase catalytic subunit alpha/beta/delta [K00922; EC 2.7.1.153]
* PIK3CA (123611221): phosphatidylinositol-4,5-bisphosphate 3-kinase catalytic subunit alpha/beta/delta [K00922; EC 2.7.1.153]
* PIK3CB (123611503): phosphatidylinositol-4,5-bisphosphate 3-kinase catalytic subunit alpha/beta/delta [K00922; EC 2.7.1.153]
* EPHX1 (123585286): microsomal epoxide hydrolase [K01253; EC 3.3.2.9]
* BAD (123601897): Bcl-2-antagonist of cell death [K02158]
* BCL2 (123588250): apoptosis regulator Bcl-2 [K02161]
* CDC6 (123603616): cell division control protein 6 [K02213]
* NFKB1 (123594761): nuclear factor NF-kappa-B p105 subunit [K02580]
* 123597809: phosphoinositide-3-kinase regulatory subunit alpha/beta/delta [K02649]
* PIK3R1 (123606583): phosphoinositide-3-kinase regulatory subunit alpha/beta/delta [K02649]
* PIK3R2 (123607407): phosphoinositide-3-kinase regulatory subunit alpha/beta/delta [K02649]
* PRKCA (123603949): classical protein kinase C alpha type [K02677; EC 2.7.11.13]
* HRAS (123602147): GTPase HRas [K02833]
* SOS1 (123581212): son of sevenless [K03099]
* SOS2 (123583804): son of sevenless [K03099]
* WNT1 (123590747): wingless-type MMTV integration site family, member 1 [K03209]
* HSP90AA1 (123584342): molecular chaperone HtpG [K04079]
* HSP90AB1 (123608441): molecular chaperone HtpG [K04079]
* ADRB1 (123577098): adrenergic receptor beta-1 [K04141]
* ADRB2 (123576656): adrenergic receptor beta-2 [K04142]
* ADRB3 (123589044): adrenergic receptor beta-3 [K04143]
* CACNA1A (123605376): voltage-dependent calcium channel P/Q type alpha-1A [K04344]
* PRKACB (123598133): protein kinase A [K04345; EC 2.7.11.11]
* PRKACA (123605395): protein kinase A [K04345; EC 2.7.11.11]
* EGF (123593848): epidermal growth factor [K04357]
* FGF10 (123576934): fibroblast growth factor [K04358]
* FGF8 (123577520): fibroblast growth factor [K04358]
* FGF20 (123582659): fibroblast growth factor [K04358]
* FGF7 (123583048): fibroblast growth factor [K04358]
* FGF9 (123585684): fibroblast growth factor [K04358]
* FGF17 (123587848): fibroblast growth factor [K04358]
* FGF6 (123590641): fibroblast growth factor [K04358]
* FGF16 (123594881): fibroblast growth factor [K04358]
* FGF5 (123595788): fibroblast growth factor [K04358]
* FGF4 (123602751): fibroblast growth factor [K04358]
* FGF3 (123602752): fibroblast growth factor [K04358]
* FGF22 (123604954): fibroblast growth factor [K04358]
* FGF18 (123610716): fibroblast growth factor [K04358]
* EGFR (123606208): epidermal growth factor receptor [K04361; EC 2.7.10.1]
* GRB2 (123604564): growth factor receptor-bound protein 2 [K04364]
* RAF1 (123605995): RAF proto-oncogene serine/threonine-protein kinase [K04366; EC 2.7.11.1]
* MAP2K1 (123582852): mitogen-activated protein kinase kinase 1 [K04368; EC 2.7.12.2]
* MAP2K2 (123605114): mitogen-activated protein kinase kinase 2 [K04369; EC 2.7.12.2]
* MAPK1 (123587689): mitogen-activated protein kinase 1/3 [K04371; EC 2.7.11.24]
* MAPK3 (123589819): mitogen-activated protein kinase 1/3 [K04371; EC 2.7.11.24]
* RPS6KA6 (123594299): ribosomal protein S6 kinase alpha-1/2/3/6 [K04373; EC 2.7.11.1]
* RPS6KA3 (123595131): ribosomal protein S6 kinase alpha-1/2/3/6 [K04373; EC 2.7.11.1]
* RPS6KA1 (123597416): ribosomal protein S6 kinase alpha-1/2/3/6 [K04373; EC 2.7.11.1]
* RPS6KA2 (123609289): ribosomal protein S6 kinase alpha-1/2/3/6 [K04373; EC 2.7.11.1]
* ATF4 (123591500): cyclic AMP-dependent transcription factor ATF-4 [K04374]
* MYC (123585460): Myc proto-oncogene protein [K04377]
* FOS (123584094): proto-oncogene protein c-fos [K04379]
* ARRB1 (123601156): beta-arrestin [K04439]
* ARRB2 (123604275): beta-arrestin [K04439]
* JAK2 (123593688): Janus kinase 2 [K04447; EC 2.7.10.2]
* JUN (123597974): transcription factor AP-1 [K04448]
* ATF2 (123599104): cyclic AMP-dependent transcription factor ATF-2 [K04450]
* AKT2 (123578945): RAC serine/threonine-protein kinase [K04456; EC 2.7.11.1]
* AKT1 (123584351): RAC serine/threonine-protein kinase [K04456; EC 2.7.11.1]
* AKT3 (123585219): RAC serine/threonine-protein kinase [K04456; EC 2.7.11.1]
* CCND1 (123602056): G1/S-specific cyclin-D1 [K04503]
* GNAI3 (123598399): guanine nucleotide-binding protein G(i) subunit alpha [K04630]
* GNAI2 (123605651): guanine nucleotide-binding protein G(i) subunit alpha [K04630]
* GNAI1 (123606376): guanine nucleotide-binding protein G(i) subunit alpha [K04630]
* RPS6KB2 (123601995): ribosomal protein S6 kinase beta [K04688; EC 2.7.11.1]
* RPS6KB1 (123604483): ribosomal protein S6 kinase beta [K04688; EC 2.7.11.1]
* STAT3 (123603733): signal transducer and activator of transcription 3 [K04692]
* XIAP (123595379): E3 ubiquitin-protein ligase XIAP [K04725; EC 2.3.2.27]
* RELA (123602296): transcription factor p65 [K04735]
* CHRNA3 (123582361): nicotinic acetylcholine receptor alpha-3 [K04805]
* CHRNA4 (123579868): nicotinic acetylcholine receptor alpha-4 [K04806]
* CHRNA7 (123582609): nicotinic acetylcholine receptor alpha-7 [K04809]
* CHRNA9 (123596489): nicotinic acetylcholine receptor alpha-9 [K04810]
* CHRNB2 (123586707): nicotinic acetylcholine receptor beta-2 [K04813]
* CHRNB4 (123582360): nicotinic acetylcholine receptor beta-4 [K04815]
* CACNA1B (123593754): voltage-dependent calcium channel N type alpha-1B [K04849]
* CACNA1C (123591276): voltage-dependent calcium channel L type alpha-1C [K04850]
* CACNA1D (123605748): voltage-dependent calcium channel L type alpha-1D [K04851]
* CACNA1F (123595280): voltage-dependent calcium channel L type alpha-1F [K04853]
* CACNA1S (123586917): voltage-dependent calcium channel L type alpha-1S [K04857]
* VEGFA (123608429): vascular endothelial growth factor A [K05448]
* TNFSF11 (123597983): (RefSeq) tumor necrosis factor ligand superfamily member 11 [K05473]
* SRC (123580240): tyrosine-protein kinase Src [K05704; EC 2.7.10.2]
* CREB1 (123599378): cyclic AMP-responsive element-binding protein 1 [K05870]
* DLL3 (123578958): delta [K06051]
* DLL4 (123583141): delta [K06051]
* DLL1 (123609331): delta [K06051]
* JAG1 (123580507): (RefSeq) protein jagged-1 [K06052]
* RB1 (123597328): retinoblastoma-associated protein [K06618]
* CDC25A (123605618): M-phase inducer phosphatase 1 [K06645; EC 3.1.3.48]
* MTOR (123597172): serine/threonine-protein kinase mTOR [K07203; EC 2.7.11.1]
* EIF4EBP1 (123589014): eukaryotic translation initiation factor 4E binding protein 1 [K07205]
* IKBKE (123586783): inhibitor of nuclear factor kappa-B kinase subunit epsilon [K07211; EC 2.7.11.10]
* PPARA (123591748): peroxisome proliferator-activated receptor alpha [K07294]
* 123582712: cytochrome P450 family 1 subfamily A1 [K07408; EC 1.14.14.1]
* 123582710: cytochrome P450 family 1 subfamily A2 [K07409; EC 1.14.14.1]
* 123581226: cytochrome P450 family 1 subfamily B1 [K07410; EC 1.14.14.1]
* KRAS (123591324): GTPase KRas [K07827]
* NRAS (123598503): GTPase NRas [K07828]
* ADCY1 (123606170): adenylate cyclase 1 [K08041; EC 4.6.1.1]
* ADCY2 (123578972): adenylate cyclase 2 [K08042; EC 4.6.1.1]
* ADCY3 (123581454): adenylate cyclase 3 [K08043; EC 4.6.1.1]
* ADCY4 (123583456): adenylate cyclase 4 [K08044; EC 4.6.1.1]
* ADCY5 (123610975): adenylate cyclase 5 [K08045; EC 4.6.1.1]
* ADCY6 (123590984): adenylate cyclase 6 [K08046; EC 4.6.1.1]
* ADCY7 (123579125): adenylate cyclase 7 [K08047; EC 4.6.1.1]
* ADCY8 (123585446): adenylate cyclase 8 [K08048; EC 4.6.1.1]
* ADCY9 (123589145): adenylate cyclase 9 [K08049; EC 4.6.1.1]
* RXRA (123593597): retinoid X receptor alpha [K08524]
* RXRB (123608225): retinoid X receptor beta [K08525]
* RXRG (123586346): retinoid X receptor gamma [K08526]
* VDR (123589959): vitamin D3 receptor [K08539]
* 123586272: constitutive androstane receptor [K08541]
* ESR1 (123609182): estrogen receptor alpha [K08550]
* ESR2 (123583978): estrogen receptor beta [K08551]
* PGR (123600976): progesterone receptor [K08556]
* AR (123595399): androgen receptor [K08557]
* EPHX2 (123589301): soluble epoxide hydrolase / lipid-phosphate phosphatase [K08726; EC 3.3.2.10, 3.1.3.76]
* CREB5 (123606620): cyclic AMP-responsive element-binding protein 5 [K09047]
* CREB3L4 (123586687): cyclic AMP-responsive element-binding protein 3 [K09048]
* CREB3 (123593561): cyclic AMP-responsive element-binding protein 3 [K09048]
* CREB3L1 (123602264): cyclic AMP-responsive element-binding protein 3 [K09048]
* CREB3L3 (123605120): cyclic AMP-responsive element-binding protein 3 [K09048]
* CREB3L2 (123606929): cyclic AMP-responsive element-binding protein 3 [K09048]
* ATF6B (123608179): cyclic AMP-dependent transcription factor ATF-6 beta [K09049]
* AHR (123606515): aryl hydrocarbon receptor [K09093]
* 123610433: aryl hydrocarbon receptor [K09093]
* ARNT (123598661): aryl hydrocarbon receptor nuclear translocator [K09097]
* KLF5 (123598542): krueppel-like factor 5 [K09206]
* HSP90B1 (123590546): heat shock protein 90kDa beta [K09487]
* CCND3 (123608366): G1/S-specific cyclin-D3 [K10152]
* 123603732: signal transducer and activator of transcription 5A [K11223]
* STAT5B (123603731): signal transducer and activator of transcription 5B [K11224]
* KPNB1 (123603552): importin subunit beta-1 [K14293]
* KPNA6 (123597521): importin subunit alpha-6/7 [K15042]
* KPNA5 (123608917): importin subunit alpha-6/7 [K15042]
* KPNA7 (123589521): importin subunit alpha-1/8 [K15043]
* KPNA2 (123604508): importin subunit alpha-1/8 [K15043]
* BCL6 (123611109): B-cell lymphoma 6 protein [K15618]
* PTGES3 (123589999): cytosolic prostaglandin-E synthase [K15730; EC 5.3.99.3]
* E2F1 (123580295): transcription factor E2F1 [K17454]
* AIP (123602005): AH receptor-interacting protein [K17767]
* AIPL1 (123602967): AH receptor-interacting protein [K17767]
* KLF4 (123592783): krueppel-like factor 4 [K17846]
* FGF2 (123592854): fibroblast growth factor 2 [K18497]
* PRKCB (123589468): classical protein kinase C beta type [K19662; EC 2.7.11.13]
* PRKCG (123578626): classical protein kinase C gamma type [K19663; EC 2.7.11.13]
* NOTCH2 (123598563): Notch 2 [K20994]
* EPHX3 (123605448): epoxide hydrolase 3 [K22368; EC 3.3.2.10]
* EPHX4 (123598223): epoxide hydrolase 4 [K22369; EC 3.3.-.-]
* KPNA3 (123597097): importin subunit alpha-4/3 [K23583]
* KPNA4 (123611306): importin subunit alpha-4/3 [K23583]
* KPNA1 (123610962): importin subunit alpha-5 [K23940]
* PAQR7 (123597389): membrane progestin receptor alpha [K25039]
* PAQR8 (123608499): membrane progestin receptor beta [K25040]
* PAQR5 (123582798): membrane progestin receptor gamma [K25041]
